# Glycerophospholipid metabolism - Duncaniella sp. B8
KEGG pathway dun00564
Organism: Duncaniella sp. B8 (Prokaryotes > Bacteria > Bacteroidota > Duncaniella)
Genes are placed on KEGG's reference pathway by orthology. The organism may not use every step.
Class: Metabolism > Lipid metabolism

## Phosphatidylethanolamine (PE) biosynthesis, PA => PS => PE (module M00093, complete in this genome)
1. Phosphatidate => CDP-diacylglycerol. CTP + Phosphatidate <=> Diphosphate + CDP-diacylglycerol (R01799, EC 2.7.7.41). Catalysed by phosphatidate cytidylyltransferase: FDZ78_13980.
2. CDP-diacylglycerol => Phosphatidylserine. CDP-diacylglycerol + L-Serine <=> CMP + Phosphatidylserine (R01800, EC 2.7.8.8). Catalysed by CDP-diacylglycerol---serine O-phosphatidyltransferase: pssA (FDZ78_06510).
3. Phosphatidylserine => Phosphatidylethanolamine. Phosphatidylserine <=> Phosphatidylethanolamine + CO2 (R02055, EC 4.1.1.65). Catalysed by phosphatidylserine decarboxylase: FDZ78_06515, FDZ78_04755.

## Further reactions
  sn-Glycero-3-phosphocholine => sn-Glycerol 3-phosphate + Choline. sn-Glycero-3-phosphocholine + H2O <=> Choline + sn-Glycerol 3-phosphate (R01030, EC 3.1.4.46). Catalysed by glycerophosphoryl diester phosphodiesterase: FDZ78_09065.
  sn-Glycerol 3-phosphate <=> Glycerone phosphate. sn-Glycerol 3-phosphate + NAD+ <=> Glycerone phosphate + NADH + H+ (R00842, EC 1.1.1.94). Catalysed by glycerol-3-phosphate dehydrogenase (NAD(P)+): FDZ78_02430.
  1-Acyl-sn-glycerol 3-phosphate => Phosphatidate. Phosphatidate + CoA <=> 1-Acyl-sn-glycerol 3-phosphate + Acyl-CoA (R02241, EC 2.3.1.51). Catalysed by 1-acyl-sn-glycerol-3-phosphate acyltransferase: FDZ78_10355.
  sn-Glycerol 3-phosphate <=> Glycerone phosphate. sn-Glycerol 3-phosphate + NADP+ <=> Glycerone phosphate + NADPH + H+ (R00844, EC 1.1.1.94). Catalysed by glycerol-3-phosphate dehydrogenase (NAD(P)+): FDZ78_02430.
  sn-Glycerol 3-phosphate <=> Glycerone phosphate. sn-Glycerol 3-phosphate + FAD <=> Glycerone phosphate + FADH2 (R00848, EC 1.1.5.3). Catalysed by glycerol-3-phosphate dehydrogenase: glpA (FDZ78_09105); glycerol-3-phosphate dehydrogenase subunit B: glpB (FDZ78_09110); glycerol-3-phosphate dehydrogenase subunit C: glpC (FDZ78_09115).
  sn-Glycero-3-phosphoethanolamine => Ethanolamine + sn-Glycerol 3-phosphate. sn-Glycero-3-phosphoethanolamine + H2O <=> Ethanolamine + sn-Glycerol 3-phosphate (R01470, EC 3.1.4.46). Catalysed by glycerophosphoryl diester phosphodiesterase: FDZ78_09065.
  Phosphatidylglycerophosphate => Phosphatidylglycerol. Phosphatidylglycerophosphate + H2O <=> Phosphatidylglycerol + Orthophosphate (R02029, EC 3.1.3.27). Catalysed by phosphatidylglycerophosphatase A: FDZ78_07295.
  Phosphatidylglycerol => Cardiolipin. 2 Phosphatidylglycerol <=> Cardiolipin + Glycerol (R07390, EC 2.7.8.-). Catalysed by cardiolipin synthase A/B: cls (FDZ78_11985).

## Modules complete in this genome
  Phosphatidylethanolamine (PE) biosynthesis, PA => PS => PE (M00093)
